Organism: Alteromonas portus. Proteins placed by automatic annotation (unreviewed entries).

Sub-pathway: XMP from IMP
Step 1 of 1: IMP dehydrogenase (EC 1.1.1.205). Genes: guaB (E5672_11120, A0A4U0ZGH4)
  IMP + NAD(+) + H2O = XMP + NADH + H(+) [RHEA:11708]

Pathway: XMP biosynthesis via de novo pathway (purine metabolism) in Alteromonas portus.
